Organism: Secale cereale
Source: MapMan bin assignment (PLAZA 5.0)

Component RpoC2 (1):
GWHGASIY019922

MapMan bin: RNA biosynthesis > organelle machinery > RNA polymerase activities > plastid-encoded RNA polymerase (PEP) complex > core components
Identifier: 15.6.1.2.1
Parent bin: RNA biosynthesis > organelle machinery > RNA polymerase activities > plastid-encoded RNA polymerase (PEP) complex
Child terms with annotated genes: RNA biosynthesis > organelle machinery > RNA polymerase activities > plastid-encoded RNA polymerase (PEP) complex > core components > core component RpoC2 (1)
